A KEGG organism pathway
Organism: Psychrobacter urativorans (Prokaryotes > Bacteria > other Gammaproteobacteria > Psychrobacter)
Projected from a reference pathway through KEGG orthologs, so not all of it need apply to this organism.

## Reaction sequence 1 (genes listed for only part of it)
1) Pyruvate => (R)-2-Methylmalate. Reaction R07399. No gene is listed for this step.
2) (R)-2-Methylmalate <=> 2-Methylmaleate. (R)-2-Methylmalate <=> 2-Methylmaleate + H2O (R03896, EC 4.2.1.35). Catalysed by 3-isopropylmalate/(R)-2-methylmalate dehydratase large subunit: AOC03_02625; 3-isopropylmalate/(R)-2-methylmalate dehydratase small subunit: AOC03_02620.
3) 2-Methylmaleate <=> D-erythro-3-Methylmalate. 2-Methylmaleate + H2O <=> D-erythro-3-Methylmalate (R03898, EC 4.2.1.35). Catalysed by 3-isopropylmalate/(R)-2-methylmalate dehydratase large subunit: AOC03_02625; 3-isopropylmalate/(R)-2-methylmalate dehydratase small subunit: AOC03_02620.
4) D-erythro-3-Methylmalate <=> 2-Oxobutanoate. 2-Oxobutanoate + CO2 + NADH + H+ <=> D-erythro-3-Methylmalate + NAD+ (R00994, EC 1.1.1.85). Catalysed by 3-isopropylmalate dehydrogenase: AOC03_02610.

## Further reactions
Pyruvate => (S)-2-Acetolactate. (S)-2-Acetolactate + CO2 <=> 2 Pyruvate (R00226, EC 2.2.1.6). Catalysed by acetolactate synthase I/II/III large subunit: AOC03_03640; acetolactate synthase I/III small subunit: AOC03_03635.
Itaconate <=> Itaconyl-CoA. ATP + Itaconate + CoA <=> ADP + Orthophosphate + Itaconyl-CoA (R02404, EC 6.2.1.5). Catalysed by succinyl-CoA synthetase alpha subunit: AOC03_06985; succinyl-CoA synthetase beta subunit: sucC (AOC03_06980).

Name of this pathway: C5-Branched dibasic acid metabolism - Psychrobacter urativorans
KEGG pathway pur00660
Class: Metabolism > Carbohydrate metabolism
